One subsystem of 1891097.9 (emmamglass/ProbioticsAndWomensHealth), a genome-scale metabolic model of Macrococcoides goetzii: 4 reactions and 6 genes.
The model file names no subsystems; reactions are grouped by the subsystem or pathway that their identifiers have in BiGG, VMH, KEGG or MetaCyc, so a group may be only a fragment of its pathway.
Gene identifiers with a prefix, such as dex:HWD60_13890, appear to be sequence matches in KEGG and can belong to other species.

- 3-Hydroxypropanoyl-CoA <=> Acrylyl-CoA + H2O in the cytosol. 3-Hydroxypropionyl-CoA hydro-lyase (EC 4.2.1.116, 4.2.1.17), encoded by dex:HWD60_13890.
- 3-Aminopropanal + H2O + NAD <=> beta-Alanine + NADH + 2 H+ in the cytosol. 3-aminopropanal:NAD+ oxidoreductase (EC 1.2.1.-, 1.2.1.19, 1.2.1.3), encoded by macr:BHM04_07695 or macr:BHM04_00375 or sld:T261_0279.
- ATP + beta-Alanine + Pantoate => PPi + AMP + 2 H+ + PAN in the cytosol. Pantoate:Beta-Alanine Ligase (Amp-Forming) (EC 6.3.2.1), encoded by macr:BHM04_04485.
- L-Aspartate + H+ => beta-Alanine + CO2 in the cytosol. L-Aspartate 1-Carboxy-Lyase (Beta-Alanine-Forming) (EC 4.1.1.11, 4.1.1.15), encoded by macr:BHM04_04480.

Subsystem: beta-Alanine metabolism